Organism: Secale cereale
Source: MapMan bin assignment (PLAZA 5.0)

Genes assigned to this bin (3):
- GWHGASIY010242
- GWHGASIY011572
- GWHGASIY034454

MapMan bin: Redox homeostasis > enzymatic reactive oxygen scavenging > superoxide dismutase activities > manganese superoxide dismutase (MSD)
Identifier: 10.2.1.2
Parent bin: Redox homeostasis > enzymatic reactive oxygen scavenging > superoxide dismutase activities
